Pathway: Arginine and proline metabolism - Leucoraja erinaceus (little skate)
KEGG pathway leri00330
Organism: Leucoraja erinaceus (little skate) (Eukaryotes > Animals > other Vertebrates > Cartilaginous fishes)
The steps and any description are KEGG's general ones. This genome's genes are matched to them by orthology.
Class: Metabolism > Amino acid metabolism

## Proline metabolism (module M00972, complete in this genome)
Step 1: L-Ornithine <=> L-Glutamate 5-semialdehyde. L-Ornithine + 2-Oxoglutarate <=> L-Glutamate 5-semialdehyde + L-Glutamate (R00667, EC 2.6.1.13). Catalysed by ornithine--oxo-acid transaminase: oat (129703981).
Step 2: L-Glutamate 5-semialdehyde <=> (S)-1-Pyrroline-5-carboxylate. L-Glutamate 5-semialdehyde <=> (S)-1-Pyrroline-5-carboxylate + H2O (R03314). Non-enzymatic.
Step 3: (S)-1-Pyrroline-5-carboxylate <=> L-Proline. L-Proline + NAD+ <=> (S)-1-Pyrroline-5-carboxylate + NADH + H+ (R01248, EC 1.5.1.2). Catalysed by pyrroline-5-carboxylate reductase: pycr3 (129705638), pycr1a (129708204). Alternatively: L-Proline + NADP+ <=> (S)-1-Pyrroline-5-carboxylate + NADPH + H+ (R01251, EC 1.5.1.2). Catalysed by pyrroline-5-carboxylate reductase: pycr3, pycr1a.
Step 4: L-Proline => (S)-1-Pyrroline-5-carboxylate. L-Proline + Quinone <=> (S)-1-Pyrroline-5-carboxylate + Hydroquinone (R01253, EC 1.5.5.2). Catalysed by proline dehydrogenase: 129709458.

## Creatine pathway (module M00047, complete in this genome)
Step 1: L-Arginine <=> Guanidinoacetate. L-Arginine + Glycine <=> L-Ornithine + Guanidinoacetate (R00565, EC 2.1.4.1). Catalysed by glycine amidinotransferase: gatm (129712676).
Step 2: Guanidinoacetate => Creatine. S-Adenosyl-L-methionine + Guanidinoacetate <=> S-Adenosyl-L-homocysteine + Creatine (R01883, EC 2.1.1.2). Catalysed by guanidinoacetate N-methyltransferase: gamt (129711355).
Step 3: Creatine => Phosphocreatine. ATP + Creatine <=> ADP + Phosphocreatine (R01881, EC 2.7.3.2). Catalysed by creatine kinase: 129713505, 129713605, 129700266; creatine kinase M-type: 129699702.
Step 4: Phosphocreatine => Creatinine. Phosphocreatine <=> Creatinine + Orthophosphate (R07420). Non-enzymatic.

## Proline biosynthesis, glutamate => proline (module M00015, complete in this genome)
Step 1: L-Glutamate => L-Glutamyl 5-phosphate. ATP + L-Glutamate <=> ADP + L-Glutamyl 5-phosphate (R00239, EC 2.7.2.11). Catalysed by delta-1-pyrroline-5-carboxylate synthetase: aldh18a1 (129704205).
Step 2: L-Glutamyl 5-phosphate => L-Glutamate 5-semialdehyde. L-Glutamate 5-semialdehyde + Orthophosphate + NADP+ <=> L-Glutamyl 5-phosphate + NADPH + H+ (R03313, EC 1.2.1.41). Catalysed by delta-1-pyrroline-5-carboxylate synthetase: aldh18a1.
Step 3: L-Glutamate 5-semialdehyde <=> (S)-1-Pyrroline-5-carboxylate. L-Glutamate 5-semialdehyde <=> (S)-1-Pyrroline-5-carboxylate + H2O (R03314). Non-enzymatic.
Step 4: (S)-1-Pyrroline-5-carboxylate <=> L-Proline. Reaction R01251 (pycr3, pycr1a), as in step 3 of module M00972.

## Polyamine biosynthesis, arginine => ornithine => putrescine (module M00134, complete in this genome)
Step 1: L-Arginine => L-Ornithine. L-Arginine + H2O <=> L-Ornithine + Urea (R00551, EC 3.5.3.1). Catalysed by arginase: arg2 (129700346).
Step 2: L-Ornithine => Putrescine. L-Ornithine <=> Putrescine + CO2 (R00670, EC 4.1.1.17). Catalysed by ornithine decarboxylase: odc1 (129697086), 129711593.

## GABA biosynthesis, eukaryotes, putrescine => GABA (module M00135, complete in this genome)
Step 1: Putrescine => N-Acetylputrescine. Reaction R01156. No gene is listed for this step.
Step 2: N-Acetylputrescine => N4-Acetylaminobutanal. N-Acetylputrescine + H2O + Oxygen <=> N4-Acetylaminobutanal + Ammonia + Hydrogen peroxide (R04025, EC 1.4.3.4). Catalysed by monoamine oxidase: 129702194, maoa (129702711).
Step 3: N4-Acetylaminobutanal => 4-Acetamidobutanoate. N4-Acetylaminobutanal + NAD+ + H2O <=> 4-Acetamidobutanoate + NADH + H+ (R05050, EC 1.2.1.3). Catalysed by aldehyde dehydrogenase (NAD+): 129709155, 129713971, 129710558, 129710561; aldehyde dehydrogenase family 9 member A1: aldh9a1a.1 (129701198); aldehyde dehydrogenase family 7 member A1: aldh7a1 (129695789).
Step 4: 4-Acetamidobutanoate => 4-Aminobutanoate. Reaction R01987. No gene is listed for this step.

## Polyamine biosynthesis, arginine => agmatine => putrescine => spermidine (module M00133, partly present)
Step 1: L-Arginine => Agmatine. Reaction R00566. No gene is listed for this step.
Step 2: Agmatine => Putrescine. Reaction R01157. No gene is listed for this step.
Step 3: New starting compound: S-Adenosyl-L-methionine => S-Adenosylmethioninamine. S-Adenosyl-L-methionine + H+ <=> S-Adenosylmethioninamine + CO2 (R00178, EC 4.1.1.50). Catalysed by S-adenosylmethionine decarboxylase: amd1 (129715448).
Step 4: S-Adenosylmethioninamine + Putrescine => Spermidine. S-Adenosylmethioninamine + Putrescine <=> 5'-Methylthioadenosine + Spermidine (R01920, EC 2.5.1.16). Catalysed by spermidine synthase: srm (129711650).

## Further reactions
* L-Glutamate 5-semialdehyde => L-Glutamate. L-Glutamate 5-semialdehyde + NADP+ + H2O <=> L-Glutamate + NADPH + H+ (R13148, EC 1.2.1.88). Catalysed by 1-pyrroline-5-carboxylate dehydrogenase: aldh4a1 (129711543).
* L-Arginine => N(omega)-Hydroxyarginine. L-Arginine + Oxygen + NADPH + H+ <=> N(omega)-Hydroxyarginine + NADP+ + H2O (R00558, EC 1.14.13.39). Catalysed by nitric-oxide synthase, brain: nos1 (129709305); nitric-oxide synthase, inducible: nos2b (129710541); nitric-oxide synthase, endothelial: 129694458.
* N(omega)-Hydroxyarginine => Nitric oxide. NADPH + 2 N(omega)-Hydroxyarginine + 2 Oxygen + H+ <=> NADP+ + 2 Nitric oxide + 2 L-Citrulline + 2 H2O (R00111, EC 1.14.13.39). Catalysed by nitric-oxide synthase, brain: nos1; nitric-oxide synthase, inducible: nos2b; nitric-oxide synthase, endothelial: 129694458.
* 4-Guanidinobutanoate <=> 4-Aminobutanoate. 4-Guanidinobutanoate + H2O <=> 4-Aminobutanoate + Urea (R01990, EC 3.5.3.7). Catalysed by taurocyamine/4-guanidinobutanoate/3-guanidinopropanoate hydrolase: agmat (129711509).
* 4-Aminobutanoate => 4-Guanidinobutanoate. L-Arginine + 4-Aminobutanoate <=> L-Ornithine + 4-Guanidinobutanoate (R01989, EC 2.1.4.1). Catalysed by glycine amidinotransferase: gatm.
* 4-Aminobutanoate => Homocarnosine. Homocarnosine + H2O <=> 4-Aminobutanoate + L-Histidine (R01992, EC 3.4.13.18). Catalysed by cytosolic nonspecific dipeptidase: cndp2 (129696656), 129696749.
* Putrescine => 4-Aminobutyraldehyde. Putrescine + Oxygen + H2O <=> 4-Aminobutyraldehyde + Ammonia + Hydrogen peroxide (R01151, EC 1.4.3.22). Catalysed by diamine oxidase: aoc1 (129696092).
* 4-Aminobutyraldehyde => 4-Aminobutanoate. 4-Aminobutyraldehyde + NADP+ + H2O <=> 4-Aminobutanoate + NADPH + H+ (R01986, EC 1.2.1.3). Catalysed by aldehyde dehydrogenase (NAD+): 129709155, 129713971, 129710558, 129710561; aldehyde dehydrogenase family 9 member A1: aldh9a1a.1; aldehyde dehydrogenase family 7 member A1: aldh7a1.
* 4-Aminobutyraldehyde => 4-Aminobutanoate. 4-Aminobutyraldehyde + NAD+ + H2O <=> 4-Aminobutanoate + NADH + H+ (R02549, EC 1.2.1.3). Catalysed by aldehyde dehydrogenase (NAD+): 129709155, 129713971, 129710558, 129710561; aldehyde dehydrogenase family 9 member A1: aldh9a1a.1; aldehyde dehydrogenase family 7 member A1: aldh7a1.
* Putrescine => N-Acetylputrescine. Acetyl-CoA + Putrescine <=> CoA + N-Acetylputrescine (R01154, EC 2.3.1.57). Catalysed by diamine N-acetyltransferase: sat1a.1 (129702792).
* S-Adenosylmethioninamine + Spermidine => Spermine. S-Adenosylmethioninamine + Spermidine <=> 5'-Methylthioadenosine + Spermine (R02869, EC 2.5.1.22). Catalysed by spermine synthase: sms (129702768).
* Spermine => Spermidine. Spermine + Oxygen + H2O <=> Spermidine + 3-Aminopropanal + Hydrogen peroxide (R09076, EC 1.5.3.16). Catalysed by spermine oxidase: smox (129703071).
* L-Glutamate 5-semialdehyde => L-Glutamate. L-Glutamate 5-semialdehyde + NAD+ + H2O <=> L-Glutamate + NADH + H+ (R00245, EC 1.2.1.88). Catalysed by 1-pyrroline-5-carboxylate dehydrogenase: aldh4a1.
* (S)-1-Pyrroline-5-carboxylate => L-Glutamate. (S)-1-Pyrroline-5-carboxylate + NAD+ + 2 H2O <=> L-Glutamate + NADH + H+ (R00707, EC 1.2.1.88). Catalysed by 1-pyrroline-5-carboxylate dehydrogenase: aldh4a1.
* L-Proline => Hydroxyproline. L-Proline + 2-Oxoglutarate + Oxygen <=> Hydroxyproline + Succinate + CO2 (R01252, EC 1.14.11.2). Catalysed by prolyl 4-hydroxylase: p4ha2 (129701488), 129712939, p4ha3 (129697870).
* L-1-Pyrroline-3-hydroxy-5-carboxylate => Hydroxyproline. Hydroxyproline + NAD+ <=> L-1-Pyrroline-3-hydroxy-5-carboxylate + NADH + H+ (R03291, EC 1.5.1.2). Catalysed by pyrroline-5-carboxylate reductase: pycr3, pycr1a.
* L-1-Pyrroline-3-hydroxy-5-carboxylate => Hydroxyproline. Hydroxyproline + NADP+ <=> L-1-Pyrroline-3-hydroxy-5-carboxylate + NADPH + H+ (R03293, EC 1.5.1.2). Catalysed by pyrroline-5-carboxylate reductase: pycr3, pycr1a.
* L-4-Hydroxyglutamate semialdehyde => L-erythro-4-Hydroxyglutamate. L-erythro-4-Hydroxyglutamate + NADH + H+ <=> L-4-Hydroxyglutamate semialdehyde + NAD+ + H2O (R05051, EC 1.2.1.88). Catalysed by 1-pyrroline-5-carboxylate dehydrogenase: aldh4a1.
* L-erythro-4-Hydroxyglutamate => (4R)-4-Hydroxy-2-oxoglutarate. L-erythro-4-Hydroxyglutamate + 2-Oxoglutarate <=> (4R)-4-Hydroxy-2-oxoglutarate + L-Glutamate (R05052, EC 2.6.1.1). Catalysed by aspartate aminotransferase, cytoplasmic: 129713337, got1 (129704132); aspartate aminotransferase, mitochondrial: got2a (129705244).
* (4R)-4-Hydroxy-2-oxoglutarate => Glyoxylate + Pyruvate. (4R)-4-Hydroxy-2-oxoglutarate <=> Pyruvate + Glyoxylate (R00471, EC 4.1.3.16). Catalysed by 4-hydroxy-2-oxoglutarate aldolase: hoga1 (129704161).
* L-1-Pyrroline-3-hydroxy-5-carboxylate => L-erythro-4-Hydroxyglutamate. L-1-Pyrroline-3-hydroxy-5-carboxylate + NAD+ + 2 H2O <=> L-erythro-4-Hydroxyglutamate + NADH + H+ (R04444, EC 1.2.1.88). Catalysed by 1-pyrroline-5-carboxylate dehydrogenase: aldh4a1.
* L-1-Pyrroline-3-hydroxy-5-carboxylate => L-erythro-4-Hydroxyglutamate. L-1-Pyrroline-3-hydroxy-5-carboxylate + NADP+ + 2 H2O <=> L-erythro-4-Hydroxyglutamate + NADPH + H+ (R04445, EC 1.2.1.88). Catalysed by 1-pyrroline-5-carboxylate dehydrogenase: aldh4a1.
* D-Proline => 1-Pyrroline-2-carboxylate. D-Proline + Oxygen <=> 1-Pyrroline-2-carboxylate + Hydrogen peroxide (R02894, EC 1.4.3.3). Catalysed by D-amino-acid oxidase: 129709175.
* Peptide => L-Proline. Peptide + H2O <=> L-Proline + Peptide (R00135, EC 3.4.11.5). Catalysed by cytosol aminopeptidase: lap3 (129699008).
* trans-3-Hydroxy-L-proline => 1-Pyrroline-2-carboxylate. trans-3-Hydroxy-L-proline <=> 1-Pyrroline-2-carboxylate + H2O (R04374, EC 4.2.1.77). Catalysed by trans-L-3-hydroxyproline dehydratase: 129700216.

## Compounds on the reference map, across all species
Peptide; S-Adenosyl-L-methionine; Pyruvate; L-Glutamate; Glyoxylate; L-Arginine; L-Ornithine; Urea; Putrescine; L-Proline; Agmatine; Sarcosine; p-Coumaroyl-CoA; Creatine; Spermidine; 4-Aminobutanoate; Feruloyl-CoA; 5-Aminopentanoate; N-Carbamoylputrescine; L-Aspartate 4-semialdehyde; Nitric oxide; 4-Aminobutyraldehyde; Guanidinoacetate; Spermine; D-Proline; Creatinine; Homocarnosine; 1,3-Diaminopropane; 4-Guanidinobutanoate; N-Carbamoylsarcosine; 5-Amino-2-oxopentanoic acid; S-Adenosylmethioninamine; Hydroxyproline; L-Glutamate 5-semialdehyde; N-Acetyl-L-glutamate 5-semialdehyde; Nopaline; Phosphocreatine; N-Methylhydantoin; 4-Guanidinobutanal; N-Acetylputrescine; 4-Acetamidobutanoate; 4-Guanidinobutanamide; Phosphoguanidinoacetate; L-Glutamyl 5-phosphate; N2-Succinyl-L-arginine; Norspermidine; N2-Succinyl-L-ornithine; 1-Pyrroline-2-carboxylate; 5-Guanidino-2-oxopentanoate; (S)-1-Pyrroline-5-carboxylate; Octopine; L-1-Pyrroline-3-hydroxy-5-carboxylate; trans-3-Hydroxy-L-proline; N-Succinyl-L-glutamate; N-Succinyl-L-glutamate 5-semialdehyde; N(omega)-Hydroxyarginine; N4-Acetylaminobutanal; L-4-Hydroxyglutamate semialdehyde; L-Arginine phosphate; (4R)-4-Hydroxy-2-oxoglutarate; L-erythro-4-Hydroxyglutamate; Feruloylputrescine; gamma-L-Glutamylputrescine; gamma-Glutamyl-gamma-aminobutyraldehyde; 4-(L-gamma-Glutamylamino)butanoate; Carboxyspermidine; Carboxynorspermidine; p-Coumaroylputrescine; cis-3-Hydroxy-L-proline

## Modules complete in this genome
* Polyamine biosynthesis, arginine => ornithine => putrescine (M00134)
* GABA biosynthesis, eukaryotes, putrescine => GABA (M00135)
* Creatine pathway (M00047)
* Proline biosynthesis, glutamate => proline (M00015)
* Proline degradation, proline => glutamate (M00970)
* Proline metabolism (M00972)

## Related pathways
* Citrate cycle (TCA cycle); Arginine biosynthesis; Alanine, aspartate and glutamate metabolism; Glycine, serine and threonine metabolism; Cysteine and methionine metabolism; Lysine degradation; beta-Alanine metabolism; D-Amino acid metabolism; Glutathione metabolism; Glyoxylate and dicarboxylate metabolism; Butanoate metabolism; Pantothenate and CoA biosynthesis
